Upstream protein: Spg7
Organism: Rattus norvegicus (translated from human by orthology)
Modification: phosphorylation
Evidence: text mining, prediction, high-throughput screens or automatic expansion of pathway diagrams; not curated as such by hand; the effect may be indirect
Protein name: Mitochondrial inner membrane m-AAA protease component paraplegin

Proteins and sites reported downstream:
- Nfkbia: Ser32 [REACH; PMID 22783258]
- Nr3c1: Ser246 [Sparser; PMID 25159466]
- Prkd1: Ser744 [REACH; PMID 25000413]; Ser748 [REACH; PMID 25000413]
- Raf1: Ser338 [Sparser; PMID 15007072]